PpGpp biosynthesis in Legionella shakespearei DSM 23087

Class: Purine metabolism. Proteins placed by automatic annotation (unreviewed entries).

Sub-pathway: ppGpp from GDP
Step 1 of 1: guanosine-3',5'-bis(diphosphate) 3'-diphosphatase (EC 3.1.7.2). Genes: spoT (Lsha_0106, A0A0W0ZBF3)
  guanosine 3',5'-bis(diphosphate) + H2O = GDP + diphosphate + H(+) [RHEA:14253]
